Pathway: Ribosome - Cyanidioschyzon merolae
KEGG pathway cme03010
Organism: Cyanidioschyzon merolae (Eukaryotes > Plants > Red algae > Bangiophyceae)
Genes are placed on KEGG's reference pathway by orthology. The organism may not use every step.
Class: Genetic Information Processing > Translation

Genes
* CYME_CMT330C: mitochondrial ribosomal protein S2, mitochondrial precursor [K02967]
* CYME_CMK274C: mitochondrial ribosomal protein S5 precursor [K02988]
* CYME_CMT485C: mitochondrial ribosomal protein S7, precursor [K02992]
* rps7 (CymeCp163): ribosomal protein S7 [K02992]
* CYME_CMQ175C: mitochondrial ribosomal protein S9 precursor [K02996]
* rps9 (CymeCp160): ribosomal protein S9 [K02996]
* rps12 (CymeCp162): ribosomal protein S12 [K02950]
* rps14 (CymeCp114): ribosomal protein S14 [K02954]
* CYME_CMH066C: mitochondrial ribosomal protein S15 precursor [K02956]
* CYME_CMG062C: mitochondrial ribosomal protein S16, precursor [K02959]
* CYME_CMT544C: mitochondrial ribosomal protein S16, precursor [K02959]
* rps19 (CymeCp141): ribosomal protein S19 [K02965]
* CYME_CMR201C: probable mitochondrial ribosomal protein S21 [K02970]
* CYME_CMA082C: 40S ribosomal protein S2 [K02981]
* CYME_CMN148C: 40S ribosomal protein S3 [K02985]
* CYME_CMS189C: 40S ribosomal protein S3A [K02984]
* CYME_CMH218C: 40S ribosomal protein S4 [K02987]
* CYME_CMT627C: 40S ribosomal protein S5 [K02989]
* CYME_CMT154C: 40S ribosomal protein S6 [K02991]
* CYME_CMA122C: 40S ribosomal protein S7 [K02993]
* CYME_CMT159C: 40S ribosomal protein S8 [K02995]
* CYME_CMJ125C: 40S ribosomal protein S9 [K02997]
* CYME_CMJ285C: 40S ribosomal protein S10 [K02947]
* CYME_CMO287C: 40S ribosomal protein S11 [K02949]
* CYME_CMK118C: 40S ribosomal protein S12 [K02951]
* CYME_CME054C: 40S ribosomal protein S13 [K02953]
* CYME_CMH046C: 40S ribosomal protein S14 [K02955]
* CYME_CMG109C: 40S ribosomal protein S15 [K02958]
* CYME_CMI202C: 40S ribosomal protein S15A [K02957]
* CYME_CMP007C: 40S ribosomal protein S16 [K02960]
* CYME_CMT402C: 40S ribosomal protein S17 [K02962]
* CYME_CMB004C: 40S ribosomal protein S18 [K02964]
* CYME_CMR148C: 40S ribosomal protein S19 [K02966]
* CYME_CMG057C: 40S ribosomal protein S20 [K02969]
* CYME_CMQ051C: 40S ribosomal protein S21 [K02971]
* CYME_CMI059C: 40S ribosomal protein S23 [K02973]
* CYME_CMA114C: 40S ribosomal protein S24 [K02974]
* CYME_CMM240C: 40S ribosomal protein S25 [K02975]
* CYME_CMN126C: 40S ribosomal protein S26 [K02976]
* CYME_CMT197C: 40S ribosomal protein S27 [K02978]
* CYME_CMN125C: 40S ribosomal protein S27A, ubiquitin fusion protein [K02977]
* CYME_CMO024C: 40S ribosomal protein S28 [K02979]
* CYME_CMI067C: 40S ribosomal protein S29 [K02980]
* CYME_CMT030C: 40S ribosomal protein S30 [K02983]
* CYME_CMT410C: 40S ribosomal protein SA [K02998]
* CYME_CMJ235C: mitochondrial ribosomal protein L1 precursor [K02863]
* rpl1 (CymeCp086): ribosomal protein L1 [K02863]
* CYME_CMF065C: mitochondrial ribosomal protein L3 precursor [K02906]
* CYME_CMQ421C: mitochondrial ribosomal protein L4 precursor [K02926]
* CYME_CMR179C: mitochondrial ribosomal protein L12 precursor [K02935]
* CYME_CMH286C: chloroplast ribosomal protein L10 [K02864]
* CYME_CMT378C: mitochondrial ribosomal protein L11 precursor [K02867]
* CYME_CMH224C: mitochondrial ribosomal protein L13 precursor [K02871]
* rpl14 (CymeCp147): ribosomal protein L14 [K02874]
* CYME_CMC132C: mitochondrial ribosomal protein L15 precursor [K02876]
* CYME_CMQ292C: chloroplast ribosomal protein L15 precursor [K02876]
* CYME_CMT508C: mitochondrial ribosomal protein L17 precursor [K02879]
* CYME_CMM190C: chloroplast ribosomal protein L17 precursor [K02879]
* CYME_CME190C: mitochondrial ribosomal protein L19 precursor [K02884]
* CYME_CMS047C: mitochondrial ribosomal protein L21 precursor [K02888]
* CYME_CMS417C: mitochondrial ribosomal protein L22 precursor [K02890]
* CYME_CMN112C: mitochondrial ribosomal protein L23 precursor [K02892]
* CYME_CMI055C: mitochondrial ribosomal protein L24 precursor [K02895]
* rpl27 (CymeCp026): ribosomal protein L27 [K02899]
* CYME_CMJ238C: mitochondrial ribosomal protein L28 precursor [K02902]
* rpl28 (CymeCp011): ribosomal protein L28 [K02902]
* CYME_CMA067C: mitochondrial ribosomal protein L32, precursor [K02911]
* rpl32 (CymeCp037): ribosomal protein L32 [K02911]
* CYME_CMJ183C: mitochondrial ribosomal protein L33, precursor [K02913]
* CYME_CMP301C: mitochondrial ribosomal protein L36 precursor [K02919]
* CYME_CMM253C: 60S ribosomal protein L3 [K02925]
* CYME_CMQ293C: 60S ribosomal protein L4 [K02930]
* CYME_CMH071C: 60S ribosomal protein L5 [K02932]
* CYME_CMQ078C: 60S ribosomal protein L6 [K02934]
* CYME_CMO310C: 60S ribosomal protein L7 [K02937]
* CYME_CML317C: 60S ribosomal protein L7A [K02936]
* CYME_CMR287C: 60S ribosomal protein L8 [K02938]
* CYME_CMC145C: 60S ribosomal protein L9 [K02940]
* CYME_CMJ109C: 60S ribosomal protein L10 [K02866]
* CYME_CMP179C: 60S ribosomal protein L10A [K02865]
* CYME_CML196C: 60S ribosomal protein L11 [K02868]
* CYME_CMS284C: 60S ribosomal protein L12 [K02870]
* CYME_CMP006C: 60S ribosomal protein L13 [K02873]
* CYME_CMR122C: 60S ribosomal protein L13A [K02872]
* CYME_CMH065C: 60S ribosomal protein L14 [K02875]
* CYME_CMJ110C: 60S ribosomal protein L15 [K02877]
* CYME_CMQ463C: 60S ribosomal protein L17 [K02880]
* CYME_CMB018C: 60S ribosomal protein L18 [K02883]
* CYME_CMO302C: 60S ribosomal protein L18a [K02882]
* CYME_CMJ057C: 60S ribosomal protein L19 [K02885]
* CYME_CMR150C: 60S ribosomal protein L21 [K02889]
* CYME_CMS080C: 60S ribosomal protein L22 [K02891]
* CYME_CMS262C: 60S ribosomal protein L23 [K02894]
* CYME_CMK273C: 60S ribosomal protein L23A [K02893]
* CYME_CMT160C: 60S ribosomal protein L24 homolog [K02896]
* CYME_CMI205C: 60S ribosomal protein L24 [K02896]
* CYME_CMG157C: 60S ribosomal protein L26 [K02898]
* CYME_CML305C: 60S ribosomal protein L27 [K02901]
* CYME_CMD140C: 60S ribosomal protein L27A [K02900]
* CYME_CME046C: 60S ribosomal protein L29 [K02905]
* CYME_CMM040C: 60S ribosomal protein L30 [K02908]
* CYME_CMP175C: 60S ribosomal protein L31 [K02910]
* CYME_CMJ289C: 60S ribosomal protein L32 [K02912]
* CYME_CMP012C: 60S ribosomal protein L34 [K02915]
* CYME_CMC053C: 60S ribosomal protein L35 [K02918]
* CYME_CML304C: 60S ribosomal protein L35A [K02917]
* CYME_CML106C: 60S ribosomal protein L36 [K02920]
* CYME_CME175C: 60S ribosomal protein L37 [K02922]
* CYME_CMN315C: 60S ribosomal protein L37A [K02921]
* CYME_CMJ170C: 60S ribosomal protein L38 [K02923]
* CYME_CMQ118C: 60S ribosomal protein L39 [K02924]
* CYME_CMC045C: 60S ribosomal protein L40, ubiquitin fusion protein [K02927]
* CYME_CMK296C: ubiquitin with short C-terminal extension [K02927]
* CYME_CMO062C: 60S ribosomal protein L41 [K02928]
* CYME_CMC044C: 60S ribosomal protein L44 [K02929]
* CYME_CMQ445C: 60S acidic ribosomal protein P0 [K02941]
* CYME_CMI140C: 60S acidic ribosomal protein P1 [K02942]
* CYME_CMG118C: 60S acidic ribosomal protein P2 [K02943]
* CYME_CMQ401R: 18S ribosomal RNA [K01979]
* CYME_CMQ305R: 18S ribosomal RNA [K01979]
* CYME_CMR208R: 18S ribosomal RNA [K01979]
* rrn16 (CymeCr210): 16S ribosomal RNA [K01979]
* CYME_CMQ303R: 28S ribosomal RNA [K01982]
* CYME_CMQ403R: 28S ribosomal RNA [K01982]
* CYME_CMR206R: 28S ribosomal RNA [K01982]
* rrn5 (CymeCr212): 5S ribosomal RNA [K01981]
* CYME_CML038R: 5S ribosomal RNA [K01981]
* CYME_CML060R: 5S ribosomal RNA [K01981]
* CYME_CMM232R: 5S ribosomal RNA [K01981]
* CYME_CMQ304R: 5.8S ribosomal RNA [K01986]
* CYME_CMQ402R: 5.8S ribosomal RNA [K01986]
* CYME_CMR207R: 5.8S ribosomal RNA [K01986]
